Phosphatidylethanolamine biosynthesis in Golovinomyces cichoracearum

Class: Phospholipid metabolism. Proteins placed by automatic annotation (unreviewed entries).

Sub-pathway: phosphatidylethanolamine from CDP-diacylglycerol
Step 1 of 2: CDP-diacylglycerol--serine O-phosphatidyltransferase (EC 2.7.8.8). Genes: GcM3_032018 (A0A420J4S1)
  a CDP-1,2-diacyl-sn-glycerol + L-serine = a 1,2-diacyl-sn-glycero-3-phospho-L-serine + CMP + H(+) [RHEA:16913]
Step 2 of 2: phosphatidylserine decarboxylase (EC 4.1.1.65). Genes: PSD2 (GcM3_190041, A0A420HIF0), PSD1 (GcM3_013025, A0A420J9D4)
  a 1,2-diacyl-sn-glycero-3-phospho-L-serine + H(+) = a 1,2-diacyl-sn-glycero-3-phosphoethanolamine + CO2 [RHEA:20828]

Not placed at a step:
Other members. Genes: GcM3_015028 (A0A420J933)
